EMBL GEMs Catenuloplanes japonicus NRRL B 16061: Methionine Metabolism
Organism: Catenuloplanes japonicus NRRL B 16061
21 reactions and 17 genes.
The model file names no subsystems; reactions are grouped by the subsystem or pathway that their identifiers have in BiGG, VMH, KEGG or MetaCyc, so a group may be only a fragment of its pathway.

1. Homoserine O trans acetylase (HSERTA), EC 2.3.1.31
   Acetyl-CoA + L-Homoserine <=> Coenzyme A + O Acetyl L homoserine  (cytosol)
   Genes: WP_033344525.1

2. O acetylhomoserine  thiol  lyase (AHSERL2), EC 2.5.1.49
   Hydrogen sulfide + O Acetyl L homoserine => Acetate + H+ + L-Homocysteine  (cytosol)
   Genes: WP_033344525.1

3. Adenosylhomocysteinase (AHCi), EC 3.3.1.1
   S-Adenosyl-L-homocysteine + H2O <=> Adenosine + L-Homocysteine  (cytosol)
   Genes: WP_033339688.1

4. Cystathionine beta synthase (CYSTS), EC 4.2.1.22
   L-Homocysteine + L-Serine => L-Cystathionine + H2O  (cytosol)
   Genes: WP_033339823.1

5. Cystathionine g lyase (CYSTGL), EC 4.4.1.1
   L-Cystathionine + H2O => 2-Oxobutanoate + L-Cysteine + Ammonium  (cytosol)
   Genes: WP_033344525.1

6. Metb1 (METB1), EC 2.5.1.48
   L-Cysteine + O Acetyl L homoserine => Acetate + L-Cystathionine + H+  (cytosol)
   Genes: WP_033344525.1

7. Cystathionine b-lyase (CYSTL), EC 4.4.1.8
   L-Cystathionine + H2O => L-Homocysteine + Ammonium + Pyruvate  (cytosol)
   Genes: WP_033344525.1 or WP_033345860.1 or WP_085067156.1

8. Homocysteine S-methyltransferase (HCYSMT), EC 2.1.1.10
   S-Adenosyl-L-methionine + L-Homocysteine => S-Adenosyl-L-homocysteine + H+ + L-Methionine  (cytosol)
   Genes: WP_033345936.1 or WP_051799931.1

9. S-adenosylhomocysteine nucleosidase (AHCYSNS), EC 3.2.2.9
   S-Adenosyl-L-homocysteine + H2O => Adenine + S-Ribosyl-L-homocysteine  (cytosol)
   Genes: WP_033346444.1

10. Methionine adenosyltransferase (METAT), EC 2.5.1.6
   ATP + H2O + L-Methionine => S-Adenosyl-L-methionine + Phosphate + Diphosphate  (cytosol)
   Genes: WP_033341755.1

11. Methionine g lyase (METGL), EC 4.4.1.11
   H2O + L-Methionine => 2-Oxobutanoate + Ammonium + Methanethiol  (cytosol)
   Genes: WP_033344525.1

12. Methionine oxidation (spontaneous) (METOX1s)
   Hydrogen peroxide + L-Methionine => H2O + L-Methionine Sulfoxide  (cytosol)
   Genes: none (spontaneous)

13. L-methionine-S-oxide reductase (METSOXR1), EC 1.8.4.14
   L-Methionine Sulfoxide + Reduced thioredoxin => H2O + L-Methionine + Oxidized thioredoxin  (cytosol)
   Genes: (WP_033339828.1 and WP_033340236.1) or (WP_033339828.1 and WP_033343651.1) or (WP_033339828.1 and WP_033345391.1)

14. Methionine oxidation 2 (spontaneous) (METOX2s)
   Hydrogen peroxide + L-Methionine => H2O + L-methionine-R-sulfoxide  (cytosol)
   Genes: none (spontaneous)

15. L-methionine-R-sulfoxide reductase (METSOXR2), EC 1.8.4.14
   L-methionine-R-sulfoxide + Reduced thioredoxin => H2O + L-Methionine + Oxidized thioredoxin  (cytosol)
   Genes: WP_033344818.1

16. Methionine synthase (METS), EC 2.1.1.13
   5-Methyltetrahydrofolate + L-Homocysteine => H+ + L-Methionine + 5,6,7,8-Tetrahydrofolate  (cytosol)
   Genes: WP_033337567.1 or WP_033344038.1 or WP_085067021.1

17. METS (METS_1), EC 2.1.1.13
   5-Methyltetrahydrofolate + L-Homocysteine => L-Methionine + 5,6,7,8-Tetrahydrofolate  (cytosol)
   Genes: WP_085067021.1

18. O-succinylhomoserine lyase (L-cysteine) (SHSL1), EC 2.5.1.48
   L-Cysteine + O-Succinyl-L-homoserine => L-Cystathionine + H+ + Succinate  (cytosol)
   Genes: WP_033344525.1

19. Homoserine O-succinyltransferase (HSST), EC 2.3.1.46
   L-Homoserine + Succinyl-CoA => Coenzyme A + O-Succinyl-L-homoserine  (cytosol)

20. O-succinylhomoserine lyase (H2S) (SHSL2r), EC 2.5.1.48
   Hydrogen sulfide + O-Succinyl-L-homoserine => H+ + L-Homocysteine + Succinate  (cytosol)
   Genes: WP_033344525.1

21. O succinylhomoserine lyase  elimination   reversible (SHSL4r), EC 4.2.99.9
   H2O + O-Succinyl-L-homoserine => 2-Oxobutanoate + H+ + Ammonium + Succinate  (cytosol)
   Genes: WP_033344525.1